Hypericibacter-adhaerens (paromita98/RECONSTRUCTION-OF-GENOME-SCALE-METABOLIC-MODEL): dTDP-L-rhamnose biosynthesis
Organism: Hypericibacter adhaerens
10 reactions and 2 genes.

1. alpha-D-Glucose 1-phosphate 1,6-phosphomutase (rxn00704_c0), EC 5.4.2.2, 2.7.5.1
   Glucose-1-phosphate <-> D-glucose-6-phosphate  (cytosol)
   KEGG R08639; MetaNetX MNXR102548

2. D-Ribose 1,5-phosphomutase (rxn00778_c0), EC 5.4.2.2, 2.7.5.1
   Ribose 1-phosphate <-> ribose-5-phosphate  (cytosol)
   MetaNetX MNXR106810

3. dTTP:alpha-D-glucose-1-phosphate thymidylyltransferase (rxn01675_c0), EC 2.7.7.24
   Glucose-1-phosphate + TTP <-> PPi + dTDPglucose  (cytosol)
   Genes: NZ_CP042582_1_1712853_1712005
   KEGG R02328; MetaNetX MNXR99846

4. dTDPglucose 4,6-hydro-lyase (rxn01997_c0), EC 4.2.1.46
   dTDPglucose -> H2O + dTDP-4-oxo-6-deoxy-D-glucose  (cytosol)
   Genes: NZ_CP042582_1_1714896_1713847
   KEGG R06513; MetaNetX MNXR104761

5. dTDP-4-dehydro-6-deoxy-D-glucose 3,5-epimerase (rxn02000_c0), EC 5.1.3.13
   dTDP-4-oxo-6-deoxy-D-glucose <-> dTDP-4-oxo-L-rhamnose  (cytosol)
   KEGG R06514; MetaNetX MNXR104759

6. dTDP-6-deoxy-L-mannose:NADP+ 4-oxidoreductase (rxn02003_c0), EC 1.1.1.133
   NADP + dTDP-rhamnose <-> H+ + NADPH + dTDP-4-oxo-L-rhamnose  (cytosol)
   KEGG R02777; MetaNetX MNXR104760

7. alpha-D-Hexose 1-phosphate 1,6-phosphomutase (rxn02379_c0), EC 5.4.2.2, 2.7.5.1
   alpha-D-Hexose 1-phosphate <-> alpha-D-Hexose 6-phosphate  (cytosol)
   KEGG R03319; MetaNetX MNXR108091

8. dTDP-6-deoxy-L-mannose:NADP+ 4-oxidoreductase (rxn03269_c0), EC 1.1.1.133
   NADP + GDP-L-rhamnose <-> H+ + NADPH + GDP-4-oxo-L-rhamnose  (cytosol)

9. alpha-D-glucose 1,6-phosphomutase (rxn12204_c0), EC 5.4.2.2, 2.7.5.1
   Glucose-1-phosphate <-> beta-D-Glucose 6-phosphate  (cytosol)

10. D-Ribose 1,5-phosphomutase (rxn15115_c0), EC 5.4.2.2, 2.7.5.1
   Ribose 1-phosphate <-> alpha-D-Ribose 5-phosphate  (cytosol)